Organism: Pseudomonas indica. Proteins placed by automatic annotation (unreviewed entries).

Member: ribonucleoside-diphosphate reductase (EC 1.17.4.1). Genes: SAMN05216186_1154 (A0A1G9HD70), SAMN05216186_1155 (A0A1G9HDL0)
  a 2'-deoxyribonucleoside 5'-diphosphate + [thioredoxin]-disulfide + H2O = a ribonucleoside 5'-diphosphate + [thioredoxin]-dithiol [RHEA:23252]

Pathway: DNA replication (genetic information processing) in Pseudomonas indica.
